A KEGG organism pathway
Organism: Petroclostridium sp. X23 (Prokaryotes > Bacteria > Clostridia > Petroclostridium)
Projected from a reference pathway through KEGG orthologs, so not all of it need apply to this organism.

Interactions and regulation (reference wiring, genes placed by orthology):
  Key: -> activation, -| inhibition, => induced expression, =| repressed expression, --- binding, -+- dissociation, ..> indirect effect, -/- lost interaction, ... state change.
  nifS/QKW49_01090 [iscS] -> thiI
  thiI --- thiF
  thiS -> thiF

Genes:
  QKW49_01090: cysteine desulfurase family protein [K04487; EC 2.8.1.7]
  nifS (QKW49_02310): cysteine desulfurase NifS [K04487; EC 2.8.1.7]
  mnmA (QKW49_02300): tRNA 2-thiouridine(34) synthase MnmA [K00566; EC 2.8.1.13]
  mnmA (QKW49_11115): tRNA 2-thiouridine(34) synthase MnmA [K00566; EC 2.8.1.13]
  moaA (QKW49_23965): GTP 3',8-cyclase MoaA [K03639; EC 4.1.99.22]
  QKW49_08955: MoaD family protein [K03636]
  moaC (QKW49_23970): cyclic pyranopterin monophosphate synthase MoaC [K03637; EC 4.6.1.17]
  thiI (QKW49_01095): tRNA uracil 4-sulfurtransferase ThiI [K03151; EC 2.8.1.4]
  thiS (QKW49_08360): sulfur carrier protein ThiS [K03154]
  thiF (QKW49_08345): sulfur carrier protein ThiS adenylyltransferase ThiF [K03148; EC 2.7.7.73]

This pathway is Sulfur relay system - Petroclostridium sp. X23.
KEGG pathway petr04122
Class: Genetic Information Processing > Folding, sorting and degradation
